L-serine biosynthesis in Metapseudomonas lalkuanensis

Class: Amino-acid biosynthesis. Proteins placed by automatic annotation (unreviewed entries).

Sub-pathway: L-serine from 3-phospho-D-glycerate
Step 1 of 3: phosphoglycerate dehydrogenase (EC 1.1.1.95); 2-oxoglutarate reductase (EC 1.1.1.399). Genes: serA (FXN65_01495, A0A5J6QJQ8)
  (2R)-3-phosphoglycerate + NAD(+) = 3-phosphooxypyruvate + NADH + H(+) [RHEA:12641]
  (R)-2-hydroxyglutarate + NAD(+) = 2-oxoglutarate + NADH + H(+) [RHEA:49612]
Step 2 of 3: phosphoserine transaminase (EC 2.6.1.52). Genes: serC (FXN65_08800, A0A5J6QK47)
  O-phospho-L-serine + 2-oxoglutarate = 3-phosphooxypyruvate + L-glutamate [RHEA:14329]
  4-(phosphooxy)-L-threonine + 2-oxoglutarate = (R)-3-hydroxy-2-oxo-4-phosphooxybutanoate + L-glutamate [RHEA:16573]
Step 3 of 3: phosphoserine phosphatase (EC 3.1.3.3). Genes: serB (FXN65_25460, A0A5J6QV85)
  O-phospho-L-serine + H2O = L-serine + phosphate [RHEA:21208]
  O-phospho-D-serine + H2O = D-serine + phosphate [RHEA:24873]
